Oxidative phosphorylation in Aliidiomarina taiwanensis

Class: Energy metabolism. Proteins placed by automatic annotation (unreviewed entries).

Member: cytochrome-c oxidase (EC 7.1.1.9). Genes: ccoN (CWE15_03065, A0A432XA98)
  4 Fe(II)-[cytochrome c] + O2 + 8 H(+)(in) = 4 Fe(III)-[cytochrome c] + 2 H2O + 4 H(+)(out) [RHEA:11436]
Other members. Genes: ccoP (CWE15_03080, A0A432XA16)
